Pathway: Flagellar assembly - Pradoshia sp. D12
KEGG pathway prd02040
Organism: Pradoshia sp. D12 (Prokaryotes > Bacteria > Bacilli > Pradoshia)
The steps and any description are KEGG's general ones. This genome's genes are matched to them by orthology.
Class: Cellular Processes > Cell motility

Genes:
fliE (F7984_06800): flagellar hook-basal body complex protein FliE [K02408]
fliF (F7984_06805): flagellar basal body M-ring protein FliF [K02409]
fliG (F7984_06810): flagellar motor switch protein FliG [K02410]
fliH (F7984_06815): flagellar assembly protein FliH [K02411]
fliI (F7984_06820): flagellar protein export ATPase FliI [K02412; EC 7.4.2.8]
fliJ (F7984_06825): flagellar biosynthesis chaperone FliJ [K02413]
F7984_06835: hypothetical protein [K02414]
fliL (F7984_06860): flagellar basal body-associated protein FliL [K02415]
fliM (F7984_06865): flagellar motor switch protein FliM [K02416]
fliY (F7984_06870): flagellar motor switch phosphatase FliY [K02417]
F7984_06880: flagellar biosynthesis protein FliZ [K02418]
fliP (F7984_06885): flagellar type III secretion system pore protein FliP [K02419]
fliQ (F7984_06890): flagellar biosynthesis protein FliQ [K02420]
fliR (F7984_06895): flagellar type III secretion system protein FliR [K02421]
flhA (F7984_06905): flagellar biosynthesis protein FlhA [K02400]
flhB (F7984_06900): flagellar biosynthesis protein FlhB [K02401]
flgB (F7984_06790): flagellar basal body rod protein FlgB [K02387]
F7984_06795: flagellar basal body rod protein FlgC [K02388]
flgD (F7984_06840): flagellar hook assembly protein FlgD [K02389]
flgG (F7984_06850): flagellar basal body rod protein FlgG [K02390]
F7984_17905: flagellar hook-basal body protein [K02391]
F7984_17900: flagellar hook-basal body protein [K02392]
flgK (F7984_17390): flagellar hook-associated protein FlgK [K02396]
flgL (F7984_17385): flagellar hook-associated protein FlgL [K02397]
F7984_17320: flagellin [K02406]
hag (F7984_17360): flagellin Hag [K02406]
F7984_17370: flagellin [K02406]
fliD (F7984_17350): flagellar filament capping protein FliD [K02407]
F7984_17325: flagellar protein FliS [K02422]
fliS (F7984_17345): flagellar export chaperone FliS [K02422]
F7984_17310: hypothetical protein [K02423]
motA (F7984_02340): flagellar motor stator protein MotA [K02556]
motB (F7984_02345): flagellar motor protein MotB [K02557]
flgM (F7984_17400): flagellar biosynthesis anti-sigma factor FlgM [K02398]
F7984_12675: transporter substrate-binding domain-containing protein [K02424]
rpoD (F7984_13760): RNA polymerase sigma factor RpoD [K03086]
rpoN (F7984_17025): RNA polymerase factor sigma-54 [K03092]
F7984_06945: FliA/WhiG family RNA polymerase sigma factor [K02405]
